2528037.3 (emmamglass/ProbioticsAndWomensHealth): Ubiquinone and other terpenoid-quinone biosynthesis
Organism: Eikenella exigua
21 reactions and 15 genes.
The model file names no subsystems; reactions are grouped by the subsystem or pathway that their identifiers have in BiGG, VMH, KEGG or MetaCyc, so a group may be only a fragment of its pathway.
Gene identifiers with a prefix, such as plul:FOB45_11050, appear to be sequence matches in KEGG and can belong to other species.

1. 4-Hydroxybenzoyl-CoA hydrolase, EC 3.1.2.23
   4-Hydroxybenzoyl-CoA + H2O => 4-Hydroxybenzoate + CoA + H+  (cytosol)
   Genes: plul:FOB45_11050

2. All-Trans-Octaprenyl-Diphosphate:4-Hydroxybenzoate 3-Octaprenyltransferase, EC 2.5.1.-, 2.5.1.39
   4-Hydroxybenzoate + Farnesylfarnesylgeraniol => 3-Octaprenyl-4-hydroxybenzoate + PPi + H+  (cytosol)
   Genes: ecor:SAMEA4412678_1952

3. Polyisopentenylpyrolinate:4-hydroxybenzoate nonaprenyltransferase, EC 2.5.1.-, 2.5.1.39
   Polyprenyl diphosphate + 4-Hydroxybenzoate <=> PPi + H+ + 4-Hydroxy-3-polyprenylbenzoate  (cytosol)
   Genes: ecor:SAMEA4412678_1952

4. 4-hydroxy-3-polyprenylbenzoate carboxy-lyase, EC 4.1.1.-
   2-Polyprenylphenol + CO2 <=> 4-Hydroxy-3-polyprenylbenzoate + H+  (cytosol)
   Genes: nmn:NMCC_1607 or ncz:NCTC10294_01156 or koa:H3L93_05675

5. R08774, EC 2.1.1.201
   2-Polyprenyl-6-methoxy-1,4-benzoquinone + S-Adenosyl-L-methionine <=> 2-Polyprenyl-3-methyl-6-methoxy-1,4-benzoquinone + S-Adenosyl-homocysteine + H+  (cytosol)
   Genes: eex:EZJ17_02885 or amt:Amet_1440 or eex:EZJ17_09280

6. S-Adenosyl-L-Methione:Demethylmenaquinone Methyltransferase, EC 2.1.1.163
   2dmmq7 + S-Adenosyl-L-methionine <=> mql7 + S-Adenosyl-homocysteine + H+  (cytosol)
   Genes: eex:EZJ17_02885 or amt:Amet_1440 or eex:EZJ17_09280

7. S-adenosyl-L-methione:demethylmenaquinol methyltransferase, EC 2.1.1.163
   Demethylmenaquinol + S-Adenosyl-L-methionine <=> Menaquinol + S-Adenosyl-homocysteine + H+  (cytosol)
   Genes: eex:EZJ17_02885 or amt:Amet_1440 or eex:EZJ17_09280

8. R05614, EC 2.1.1.64
   2-Octaprenyl-3-methyl-5-hydroxy-6-methoxy-1,4-benzoquinone + S-Adenosyl-L-methionine <=> Ubiquinone-8 + S-Adenosyl-homocysteine + 3 H+  (cytosol)
   Genes: brh:RBRH_00056

9. S-Adenosyl-L-Methionine:3-(All-Trans-Octaprenyl)Benzene-1,2-Diol 2-O-Methyltransferase, EC 2.1.1.222
   S-Adenosyl-L-methionine + 2-Octaprenyl-6-hydroxyphenol <=> 2-Octaprenyl-6-methoxyphenol + S-Adenosyl-homocysteine + H+  (cytosol)
   Genes: brh:RBRH_00056

10. S-Adenosyl-L-Methionine:3-Polyprenylcatechol 1-O-Methyltransferase;, EC 2.1.1.-, 2.1.1.222
   S-Adenosyl-L-methionine + 3-Polyprenylcatechol <=> 2-Polyprenyl-6-methoxyphenol + S-Adenosyl-homocysteine + H+  (cytosol)
   Genes: brh:RBRH_00056

11. R08781, EC 2.1.1.114, 2.1.1.64
   2-Polyprenyl-3-methyl-5-hydroxy-6-methoxy-1,4-benzoquinone + S-Adenosyl-L-methionine <=> S-Adenosyl-homocysteine + Q  (cytosol)
   Genes: brh:RBRH_00056

12. Nadh:Menaquinone Oxidoreductase, EC 1.6.5.2
   NADH + H+ + mql7 <=> NAD + Menaquinol  (cytosol)
   Genes: eex:EZJ17_01055

13. rxn03397_c, EC 2.1.1.201
   2-Octaprenyl-6-methoxy-1,4-benzoquinone + S-Adenosyl-L-methionine => 2-Octaprenyl-3-methyl-6-methoxy-1,4-benzoquinone + S-Adenosyl-homocysteine + H+  (cytosol)
   Genes: eex:EZJ17_02885 or amt:Amet_1440 or eex:EZJ17_09280

14. rxn03394, EC 1.14.13.-
   2-Octaprenylphenol + NADPH + O2 + H+ => 2-Octaprenyl-6-hydroxyphenol + H2O + NADP  (cytosol)
   Genes: ecor:SAMEA4412678_1520

15. 2-polyprenylphenol,NADPH:oxygen oxidoreductase (6-hydroxylating)
   NADPH + O2 + H+ + 2-Polyprenylphenol <=> 3-Polyprenylcatechol + H2O + NADP  (cytosol)
   Genes: ecor:SAMEA4412678_1520

16. R07501, EC 2.1.1.-, 2.1.1.295
   2-Methyl-6-phytylquinol + S-Adenosyl-L-methionine => 2,3-Dimethyl-5-phytylquinol + S-Adenosyl-homocysteine + H+  (cytosol)
   Genes: vap:Vapar_5778

17. rxn04673, EC 2.5.1.-
   1-4-Dihydroxy-2-naphthoate + Phytyl diphosphate => Demethylphylloquinone + CO2 + PPi + 2 H+  (cytosol)
   Genes: eex:EZJ17_05435

18. rxn04674, EC 2.1.1.163
   Demethylphylloquinone + S-Adenosyl-L-methionine => Vitamin K1 + S-Adenosyl-homocysteine + H+  (cytosol)
   Genes: eex:EZJ17_02885 or amt:Amet_1440 or eex:EZJ17_09280

19. Tyrosine Transaminase, EC 2.6.1.1, 2.6.1.5, 2.6.1.57
   L-Tyrosine + 2-Oxoglutarate <=> p-hydroxyphenylpyruvate + L-Glutamate  (cytosol)
   Genes: eex:EZJ17_02770

20. RXN-2562, EC 2.1.1.95
   delta-Tocopherol + S-Adenosyl-L-methionine => beta-Tocopherol + S-Adenosyl-homocysteine + H+  (cytosol)
   Genes: amr:AM1_4540

21. S-adenosyl-L-methionine:gamma-tocopherol 5-O-methyltransferase, EC 2.1.1.95
   gamma-Tocopherol + S-Adenosyl-L-methionine => Vitamin E + S-Adenosyl-homocysteine + H+  (cytosol)
   Genes: amr:AM1_4540